Organism: Spinacia oleracea
Source: PlantRegMap
Method: promoter scan with the factor's binding motif, no further support

Genes with the motif in their promoter (1516):
Sp_118390_tpsd, Sp_207631z12203, Sp_155550_xfdr, Sp_056600_kszg, Sp_066690_gtdw, Sp_149100_mndx, Sp_089670_ongz, Sp_125200_spes, Sp_180350_hqoo, Sp_109900_wtyw, Sp_019131z826, Sp_004701z161, Sp_128110_rpkw, Sp_192461z9841, Sp_029621z1103, Sp_086481z3069, Sp_085530_gfeh, Sp_204421z11738, Sp_184910_opyu, Sp_187631z9161, Sp_076110_nmoy, Sp_188450_qkhn, Sp_139900_ipij, Sp_183131z8615, Sp_202921z11437,
Sp_133910_qwiq, Sp_194601z10085, Sp_192461z9845, Sp_013650_wmzs, Sp_140461z5410, Sp_073330_wexp, Sp_106450_zquk, Sp_104080_oguw, Sp_199591z10904, Sp_030050_hxdw, Sp_057501z2081, Sp_106621z3856, Sp_157070_pyrh, Sp_129380_nkfi, Sp_151250_yzwn, Sp_036951z1419, Sp_181831z8455, Sp_142010_qasr, Sp_005520_igur, Sp_151701z5969, Sp_047310_axgx, Sp_150590_jesg, Sp_082311z2904, Sp_196200_tokx, Sp_017920_yrqg,
Sp_002831z91, Sp_158430_sxto, Sp_151801z5990, Sp_035980_wmyx, Sp_166891z7286, Sp_042181z1595, Sp_208820_xizj, Sp_202791z11246, Sp_030551z1129, Sp_175340_pxjh, Sp_157051z6316, Sp_182080_ucmr, Sp_127280_zign, Sp_188150_kjqc, Sp_195641z10268, Sp_184730_pimx, Sp_209551z16294, Sp_114111z4329, Sp_051351z1871, Sp_183210_ghcf, Sp_207821z12290, Sp_060870_ayep, Sp_050850_hren, Sp_191920_wstq, Sp_105251z3819,
Sp_157871z6419, Sp_068200_gasg, Sp_180971z8407, Sp_173840_apcs, Sp_171391z7578, Sp_212371z17952, Sp_046391z1726, Sp_207681z12220, Sp_019560_xiny, Sp_195811z10311, Sp_060580_qrgo, Sp_172690_nuic, Sp_074340_fwha, Sp_085660_cyhp, Sp_082960_khmc, Sp_172700_hxfa, Sp_112480_owap, Sp_059601z2145, Sp_146310_adic, Sp_162690_mqhr, Sp_171400_xwyc, Sp_059691z2155, Sp_112550_ewzz, Sp_104121z3776, Sp_117760_mxmy,
Sp_033920_gspo, Sp_208781z15042, Sp_138080_rexp, Sp_197351z10463, Sp_167271z7332, Sp_175330_poqo, Sp_114620_aksi, Sp_185930_semt, Sp_089510_zcfm, Sp_206241z12022, Sp_171501z7589, Sp_209091z15735, Sp_036340_ewfe, Sp_157830_zgfa, Sp_210571z17162, Sp_037210_tmuz, Sp_113230_gecx, Sp_110240_dzym, Sp_208491z14173, Sp_021080_eosg, Sp_072120_fihn, Sp_205120_yoxk, Sp_191621z9746, Sp_150251z5905, Sp_042300_oaaj,
Sp_128600_qqdu, Sp_208431z13907, Sp_019870_hwfg, Sp_180820_qnaj, Sp_183981z8764, Sp_184141z8887, Sp_041010_tjys, Sp_184001z8770, Sp_213660_koxk, Sp_027260_zmei, Sp_208231z13340, Sp_112330_ttca, Sp_048990_yact, Sp_169730_ifci, Sp_121060_xrpz, Sp_157361z6366, Sp_202921z11436, Sp_208071z12873, Sp_169470_sfrd, Sp_034161z1303, Sp_147171z5735, Sp_094020_ntig, Sp_004370_hrut, Sp_198520_zeex, Sp_026140_aohg,
Sp_117390_uigu, Sp_087150_qgei, Sp_208331z13689, Sp_208591z14487, Sp_171651z7619, Sp_158250_mgse, Sp_075530_yskc, Sp_041910_gddz, Sp_112571z4247, Sp_010450_hags, Sp_002850_zjpf, Sp_090120_csaw, Sp_080341z2789, Sp_214831z18446, Sp_022840_tgsn, Sp_209271z16099, Sp_154841z6163, Sp_135250_sary, Sp_093740_gssh, Sp_116690_oiod, Sp_122930_yiyh, Sp_168200_qftg, Sp_187400_iziy, Sp_002610_wxzy, Sp_087930_zqqp,
Sp_028350_uacz, Sp_163771z6780, Sp_200531z11013, Sp_096240_riio, Sp_105790_qhsd, Sp_176041z8005, Sp_215990_efaq, Sp_206610_mdwo, Sp_007341z441, Sp_023341z919, Sp_175901z7979, Sp_208811z15158, Sp_034161z1302, Sp_174751z7919, Sp_099380_nwyd, Sp_046290_rsyt, Sp_083430_mfcf, Sp_153370_kfez, Sp_016891z758, Sp_009210_oyfe, Sp_209581z16332, Sp_207811z12250, Sp_037490_isen, Sp_197720_oynz, Sp_036201z1388,
Sp_179040_kugt, Sp_175940_pqto, Sp_155060_guiy, Sp_192461z9836, Sp_067620_erff, Sp_047800_nfys, Sp_174460_kqhs, Sp_091050_woij, Sp_060170_zsmm, Sp_210770_hsde, Sp_110331z4110, Sp_208191z13125, Sp_180390_hsjj, Sp_051351z1870, Sp_166410_xjps, Sp_197351z10454, Sp_122600_ypnd, Sp_076121z2673, Sp_208431z13905, Sp_022540_rgei, Sp_016000_ttpd, Sp_055480_smmw, Sp_103050_eukp, Sp_098130_ppjp, Sp_208201z13197,
Sp_173890_auwq, Sp_216890_awfo, Sp_208071z12768, Sp_197541z10542, Sp_142990_adhp, Sp_107211z3902, Sp_088990_xmjc, Sp_202921z11291, Sp_111921z4225, Sp_044580_rmex, Sp_130110_cnzs, Sp_081610_oxym, Sp_098621z3557, Sp_084420_okpf, Sp_088050_sdin, Sp_153380_yixq, Sp_184220_repq, Sp_167271z7331, Sp_016800_ixyk, Sp_007441z446, Sp_005680_aigr, Sp_038950_zadp, Sp_185610_uexo, Sp_206341z12054, Sp_207821z12289,
Sp_040371z1509, Sp_025080_egty, Sp_119081z4523, Sp_109260_edcd, Sp_036150_wnzp, Sp_113470_raee, Sp_107211z3896, Sp_208951z15440, Sp_199581z10878, Sp_208241z13473, Sp_194801z10118, Sp_043460_ship, Sp_075681z2663, Sp_160420_dsen, Sp_063220_mnto, Sp_155231z6186, Sp_012460_fcxe, Sp_208881z15349, Sp_127430_hnpx, Sp_208971z15506, Sp_204431z11761, Sp_031700_xoqg, Sp_056121z2025, Sp_199601z10925, Sp_208571z14401,
Sp_089000_cjyz, Sp_019340_pmed, Sp_124401z4711, Sp_173320_ttss, Sp_102100_rprt, Sp_041521z1564, Sp_174200_hsjy, Sp_086300_wkii, Sp_210691z17247, Sp_031470_htwz, Sp_192241z9785, Sp_208071z12831, Sp_187071z9118, Sp_015520_qmrd, Sp_208121z12908, Sp_010091z524, Sp_163661z6768, Sp_103380_mzes, Sp_075400_coci, Sp_187941z9189, Sp_167271z7330, Sp_184200_fppz, Sp_216991z18624, Sp_156101z6261, Sp_106440_akwg,
Sp_183981z8749, Sp_091051z3229, Sp_136960_groi, Sp_151660_mcoj, Sp_211110_cmru, Sp_077060_ucsn, Sp_179411z8191, Sp_177020_mdoq, Sp_192571z9917, Sp_172521z7721, Sp_211941z17767, Sp_144210_pogo, Sp_009250_pijj, Sp_171781z7669, Sp_177510_rknn, Sp_117480_yakg, Sp_171291z7535, Sp_200140_rcgr, Sp_088240_iixk, Sp_028100_ytie, Sp_209101z15776, Sp_144561z5597, Sp_147870_uxtc, Sp_134230_euij, Sp_092940_qpgn,
Sp_206891z12123, Sp_133190_yqfx, Sp_089890_naiw, Sp_199581z10849, Sp_158690_iasc, Sp_080990_cdsz, Sp_188020_mgkh, Sp_154730_oyuy, Sp_029040_euzh, Sp_143650_xiws, Sp_046630_oxdf, Sp_183131z8600, Sp_032160_tzdp, Sp_179411z8192, Sp_126171z4785, Sp_207420_nutt, Sp_116820_oodk, Sp_189821z9537, Sp_208231z13350, Sp_018350_jswu, Sp_156330_ptoi, Sp_192241z9784, Sp_177610_ahjf, Sp_202850_kjjz, Sp_202621z11228,
Sp_211691z17666, Sp_202921z11359, Sp_057680_mgks, Sp_022560_ratn, Sp_198661z10684, Sp_100380_xhrg, Sp_092470_aejq, Sp_102700_fqtj, Sp_087790_uoto, Sp_107261z3942, Sp_024910_nchh, Sp_003000_xorr, Sp_040830_dnry, Sp_208781z14994, Sp_059970_ayqy, Sp_187951z9202, Sp_136540_cxet, Sp_209631z16417, Sp_172601z7726, Sp_192731z9926, Sp_071730_rywn, Sp_189821z9536, Sp_130610_tfyt, Sp_191291z9714, Sp_020910_ppkh,
Sp_012550_qwcq, Sp_182640_orzr, Sp_194240_yxgk, Sp_170201z7478, Sp_208461z14062, Sp_053470_agdp, Sp_194811z10142, Sp_137431z5258, Sp_045360_oedz, Sp_183911z8728, Sp_006581z409, Sp_007340_azad, Sp_172811z7738, Sp_018560_fpxq, Sp_123241z4680, Sp_203590_mryg, Sp_187211z9142, Sp_208611z14601, Sp_109461z4073, Sp_170210_fsse, Sp_190361z9634, Sp_073130_uset, Sp_015650_cmgy, Sp_006330_pkac, Sp_184011z8802,
Sp_105941z3832, Sp_122940_qtgs, Sp_164281z6894, Sp_169390_arcp, Sp_100920_mdgo, Sp_120681z4595, Sp_154841z6138, Sp_081330_gyhg, Sp_164281z6889, Sp_093641z3353, Sp_071020_ehkg, Sp_023871z934, Sp_176441z8042, Sp_199581z10864, Sp_166330_zfme, Sp_038670_jpyr, Sp_203321z11558, Sp_127161z4830, Sp_210641z17220, Sp_105430_iidn, Sp_203971z11662, Sp_053040_tirn, Sp_108420_xrzx, Sp_055430_uuch, Sp_207821z12279,
Sp_174021z7855, Sp_153860_owfe, Sp_048820_hfsz, Sp_075060_toda, Sp_004230_kqom, Sp_164291z6924, Sp_037680_fxrq, Sp_123331z4681, Sp_174031z7872, Sp_198170_otgw, Sp_195160_iwhq, Sp_208200_xmnt, Sp_137670_iuqf, Sp_185850_krch, Sp_208031z12558, Sp_206990_wxqi, Sp_009110_kftj, Sp_068500_rmfu, Sp_153640_woah, Sp_154410_jjwj, Sp_110720_dign, Sp_208031z12568, Sp_130741z4980, Sp_199591z10903, Sp_205740_iqsu,
Sp_157460_exom, Sp_000241z10, Sp_051020_rwku, Sp_106500_kion, Sp_209971z16715, Sp_183131z8585, Sp_087951z3107, Sp_101610_xetd, Sp_061200_pmst, Sp_051520_pogh, Sp_185470_cica, Sp_183181z8661, Sp_112340_phoc, Sp_208231z13339, Sp_208331z13698, Sp_171651z7617, Sp_009610_zqpu, Sp_050450_wxxk, Sp_214541z18397, Sp_158830_uaec, Sp_213941z18213, Sp_119781z4561, Sp_036740_ssco, Sp_129450_xnwy, Sp_206910_xsqc,
Sp_108820_jgjc, Sp_208801z15144, Sp_156340_pqkd, Sp_013990_hcat, Sp_204010_xyhu, Sp_111421z4198, Sp_213730_onwy, Sp_161881z6677, Sp_193781z10014, Sp_165591z7174, Sp_157420_rawf, Sp_089160_atpw, Sp_111560_cetj, Sp_053371z1935, Sp_141290_yrqh, Sp_202921z11383, Sp_208591z14565, Sp_176900_orjf, Sp_202371z11209, Sp_171301z7560, Sp_050401z1827, Sp_133570_yeqs, Sp_121360_ohdg, Sp_213000_qqpj, Sp_108890_wscy,
Sp_027160_ieyi, Sp_209091z15736, Sp_184001z8769, Sp_117430_fgtx, Sp_111021z4140, Sp_107251z3918, Sp_150031z5899, Sp_031650_azzw, Sp_127351z4842, Sp_053100_sjag, Sp_068681z2403, Sp_179530_qgpz, Sp_016611z749, Sp_209581z16345, Sp_204570_uige, Sp_068140_wrkz, Sp_105231z3818, Sp_078080_mcij, Sp_186730_cuop, Sp_208691z14762, Sp_016170_wtky, Sp_062690_zwme, Sp_130750_stew, Sp_016611z748, Sp_064780_jyjm,
Sp_070290_yasq, Sp_209531z16276, Sp_109930_qyzd, Sp_185670_tktj, Sp_144371z5586, Sp_134040_ztgy, Sp_161580_njwj, Sp_160990_pjms, Sp_024650_kuuy, Sp_152410_jasy, Sp_170481z7488, Sp_163811z6784, Sp_198761z10693, Sp_101080_hakd, Sp_208251z13543, Sp_182680_dmom, Sp_017190_pdgi, Sp_183870_rmkj, Sp_063800_epwr, Sp_016220_ozmr, Sp_186961z9098, Sp_064871z2299, Sp_006240_topm, Sp_196571z10381, Sp_111190_difc,
Sp_177070_cgin, Sp_080851z2822, Sp_022600_xpwu, Sp_092311z3265, Sp_006170_uxcz, Sp_202921z11362, Sp_103100_thnf, Sp_176740_aztz, Sp_199591z10895, Sp_173930_zxun, Sp_211331z17460, Sp_050791z1847, Sp_060610_zcnc, Sp_065841z2325, Sp_197551z10547, Sp_177651z8096, Sp_186991z9099, Sp_148761z5831, Sp_033070_iujf, Sp_046280_thak, Sp_208581z14441, Sp_068280_cown, Sp_214831z18444, Sp_157871z6418, Sp_073810_hwom,
Sp_005940_faet, Sp_019590_jkji, Sp_160130_niyr, Sp_200961z11044, Sp_020881z852, Sp_140700_xzos, Sp_208441z13971, Sp_167570_qyng, Sp_208741z14834, Sp_159980_tmni, Sp_215441z18513, Sp_208491z14208, Sp_148410_oqmg, Sp_153070_qwdp, Sp_034161z1313, Sp_164781z7023, Sp_207821z12397, Sp_034161z1289, Sp_157161z6323, Sp_209061z15667, Sp_006760_cnhq, Sp_197411z10493, Sp_210021z16794, Sp_210211z16844, Sp_159000_angt,
Sp_043711z1661, Sp_193080_qfpo, Sp_134131z5121, Sp_122150_uzgf, Sp_207851z12441, Sp_124750_mwcf, Sp_184091z8828, Sp_208691z14743, Sp_158811z6477, Sp_194300_miud, Sp_000290_rorc, Sp_208591z14460, Sp_186860_ayux, Sp_090760_qydw, Sp_016790_ajjp, Sp_208191z13105, Sp_133000_ckca, Sp_139321z5328, Sp_138690_prra, Sp_065810_anyo, Sp_208031z12587, Sp_198780_srqg, Sp_210491z17112, Sp_082270_jasf, Sp_192441z9834,
Sp_153600_cpgi, Sp_120851z4597, Sp_158311z6436, Sp_128680_nsri, Sp_115500_xqpu, Sp_194801z10108, Sp_176350_arhp, Sp_016440_surd, Sp_065070_gnkx, Sp_173800_scys, Sp_027620_xdmn, Sp_081070_gzft, Sp_106870_iute, Sp_125250_itzp, Sp_170380_yhas, Sp_044660_yikp, Sp_192481z9891, Sp_100310_qjmc, Sp_021510_oxrx, Sp_027690_gdsm, Sp_184141z8888, Sp_077780_zxnk, Sp_134470_hwrk, Sp_154811z6122, Sp_116941z4454,
Sp_099980_ryuz, Sp_105420_auqu, Sp_154910_sums, Sp_127150_xmze, Sp_130460_awwf, Sp_089981z3165, Sp_183131z8606, Sp_164801z7090, Sp_130420_pkgn, Sp_120260_nphg, Sp_008490_gacp, Sp_118400_rfrr, Sp_197561z10557, Sp_164811z7132, Sp_210241z16864, Sp_002500_qdzc, Sp_197411z10499, Sp_122311z4640, Sp_010250_tjwk, Sp_208871z15303, Sp_066720_dojp, Sp_011621z594, Sp_055750_ydqe, Sp_158070_idjz, Sp_177900_khdm,
Sp_154841z6142, Sp_208391z13863, Sp_202921z11264, Sp_184000_eoxe, Sp_159481z6537, Sp_043630_owpo, Sp_144861z5607, Sp_208121z12891, Sp_083610_stuc, Sp_197550_scpc, Sp_123390_yfwt, Sp_115460_rynk, Sp_123010_zngm, Sp_210760_dioq, Sp_176150_kwrt, Sp_206200_fwhp, Sp_144120_axjq, Sp_212590_dksr, Sp_145740_gwrq, Sp_135920_ahpq, Sp_053411z1938, Sp_035350_konj, Sp_050890_onwx, Sp_112571z4268, Sp_047661z1761,
Sp_034161z1281, Sp_207770_uiim, Sp_137580_axmu, Sp_030650_smrf, Sp_002520_pwqi, Sp_082160_syma, Sp_199041z10730, Sp_209191z15854, Sp_204541z11766, Sp_093500_zfeu, Sp_207821z12280, Sp_200050_ecwe, Sp_209021z15574, Sp_179240_sngy, Sp_005351z335, Sp_160190_qfxe, Sp_105850_nwow, Sp_081601z2860, Sp_207821z12403, Sp_208181z12991, Sp_146951z5720, Sp_051801z1887, Sp_038300_roua, Sp_170790_ensg, Sp_040780_rjgj,
Sp_192191z9775, Sp_052100_aouq, Sp_018941z814, Sp_182360_joyo, Sp_140940_yjko, Sp_106111z3836, Sp_180171z8285, Sp_040931z1522, Sp_187051z9104, Sp_068220_fokn, Sp_034440_ahff, Sp_184141z8875, Sp_125131z4734, Sp_025511z986, Sp_038930_yaap, Sp_184341z8904, Sp_179601z8226, Sp_207801z12233, Sp_094991z3398, Sp_000700_xghx, Sp_117890_hhhk, Sp_110660_ynxy, Sp_094600_ngrt, Sp_010780_nyrh, Sp_144111z5566,
Sp_107390_xcmi, Sp_175770_ouxy, Sp_097210_ncuf, Sp_056200_rpmu, Sp_111870_nmjf, Sp_208071z12834, Sp_145040_irxu, Sp_063880_qorc, Sp_119311z4531, Sp_070980_xwdr, Sp_184121z8840, Sp_007250_tdcc, Sp_161840_jjmw, Sp_208391z13819, Sp_154470_uati, Sp_048580_mhch, Sp_069680_ifdh, Sp_189380_zeru, Sp_153501z6056, Sp_178790_yazt, Sp_096670_ownp, Sp_210831z17286, Sp_090400_jcre, Sp_190280_fuww, Sp_189790_rzyz,
Sp_127320_zaeh, Sp_066041z2331, Sp_174030_dgap, Sp_208071z12783, Sp_132700_hwdr, Sp_183151z8635, Sp_051110_ntqu, Sp_203331z11567, Sp_142251z5475, Sp_208251z13542, Sp_170270_ttez, Sp_161680_twzc, Sp_012060_xexu, Sp_209091z15746, Sp_115250_zyyj, Sp_208351z13764, Sp_032120_jwtg, Sp_099350_sotr, Sp_107981z3976, Sp_093370_tgou, Sp_200260_oqrd, Sp_177970_ripy, Sp_192740_naua, Sp_057570_pnqm, Sp_210401z17009,
Sp_164281z6888, Sp_081051z2833, Sp_164290_ioqd, Sp_018121z789, Sp_121340_kzsu, Sp_094271z3372, Sp_157351z6347, Sp_140860_cwtn, Sp_143501z5539, Sp_036901z1417, Sp_091650_orig, Sp_194011z10050, Sp_147240_znff, Sp_211961z17784, Sp_020130_ktkn, Sp_199601z10926, Sp_187941z9179, Sp_170930_hjgq, Sp_192350_wemu, Sp_024590_tkqx, Sp_185970_jcra, Sp_027380_mikz, Sp_193150_kouh, Sp_083540_podw, Sp_184041z8813,
Sp_177890_fzjj, Sp_134770_owed, Sp_090630_rpgs, Sp_212681z18040, Sp_208691z14759, Sp_051431z1872, Sp_155231z6187, Sp_208801z15146, Sp_215761z18546, Sp_197551z10548, Sp_154740_sycp, Sp_059681z2153, Sp_050660_pozj, Sp_194071z10054, Sp_105691z3826, Sp_042380_qjis, Sp_208391z13862, Sp_184140_ttrp, Sp_015591z721, Sp_009911z514, Sp_146660_fkwk, Sp_213230_ywyi, Sp_119561z4548, Sp_026500_dwis, Sp_139811z5346,
Sp_009911z516, Sp_060570_uhkj, Sp_153190_fwtz, Sp_178541z8152, Sp_061440_qcgx, Sp_151230_ehyd, Sp_044921z1693, Sp_140820_ghne, Sp_209261z16058, Sp_001670_kniy, Sp_029990_rpsd, Sp_110281z4107, Sp_195091z10172, Sp_114380_nmyu, Sp_129330_hawf, Sp_057200_reuj, Sp_204631z11812, Sp_178231z8137, Sp_208071z12740, Sp_060240_jwgm, Sp_178400_tjdm, Sp_148830_ukca, Sp_042910_wwfp, Sp_171361z7576, Sp_208620_tyhi,
Sp_199581z10850, Sp_198470_imws, Sp_178120_ypai, Sp_000520_pqjr, Sp_098711z3562, Sp_189721z9456, Sp_011101z584, Sp_062070_ucdi, Sp_125170_eezi, Sp_040660_isdo, Sp_202921z11321, Sp_035281z1354, Sp_071611z2499, Sp_180740_resy, Sp_211810_yoxe, Sp_194601z10084, Sp_202921z11375, Sp_032381z1177, Sp_050460_qzcj, Sp_171300_dsoj, Sp_038850_twnx, Sp_068680_sfjh, Sp_161820_ahrh, Sp_208181z13027, Sp_188470_ogom,
Sp_114371z4335, Sp_062601z2222, Sp_182890_sfmw, Sp_021020_ajig, Sp_001910_waie, Sp_055631z2008, Sp_184001z8788, Sp_207821z12313, Sp_216670_tkgr, Sp_208821z15202, Sp_208121z12890, Sp_192530_afpp, Sp_208851z15255, Sp_214061z18266, Sp_169720_xick, Sp_183131z8605, Sp_098880_zoor, Sp_017700_wqun, Sp_074160_ckxd, Sp_208350_ujmj, Sp_035561z1366, Sp_207811z12252, Sp_168770_mkge, Sp_019690_imzo, Sp_030930_jumq,
Sp_099510_rggz, Sp_049100_djeq, Sp_076810_dsnk, Sp_104201z3781, Sp_052530_udii, Sp_168400_uwjq, Sp_104460_zjzi, Sp_196670_ahga, Sp_199220_ffuq, Sp_157600_girp, Sp_094500_mmgf, Sp_210301z16925, Sp_055530_kksp, Sp_032030_kpdw, Sp_162890_nfqr, Sp_029080_pqse, Sp_161040_kfwm, Sp_193600_ydow, Sp_078770_tqtk, Sp_076180_euck, Sp_209671z16465, Sp_035200_cihk, Sp_171651z7622, Sp_141180_yzkx, Sp_168011z7373,
Sp_034391z1337, Sp_064040_gwty, Sp_183131z8586, Sp_061680_wirm, Sp_208551z14264, Sp_038870_kznd, Sp_208231z13338, Sp_195120_wjdk, Sp_105050_qgjs, Sp_208351z13760, Sp_005331z185, Sp_209631z16445, Sp_209631z16444, Sp_148300_foyz, Sp_053311z1930, Sp_003040_udox, Sp_087450_hocy, Sp_216740_sshr, Sp_146281z5683, Sp_208381z13789, Sp_116720_qcdm, Sp_149361z5863, Sp_082451z2906, Sp_005351z378, Sp_098780_nhqh,
Sp_143381z5536, Sp_183650_cegu, Sp_157960_prmu, Sp_096960_nunp, Sp_086750_wfno, Sp_051850_dwwq, Sp_068860_jajs, Sp_204560_dfqw, Sp_002010_rfxe, Sp_034351z1336, Sp_208781z15070, Sp_030790_caog, Sp_119261z4530, Sp_120980_noqz, Sp_183070_hece, Sp_207821z12308, Sp_108920_njaw, Sp_090971z3214, Sp_125590_osmk, Sp_213991z18249, Sp_086820_syty, Sp_215550_uyss, Sp_209751z16521, Sp_156870_znkc, Sp_183131z8601,
Sp_082101z2894, Sp_173490_ijks, Sp_124550_eeto, Sp_182300_oeuq, Sp_204681z11832, Sp_103090_thri, Sp_208211z13258, Sp_204431z11760, Sp_182370_srmg, Sp_208121z12909, Sp_071030_xoek, Sp_173500_mwjo, Sp_081240_imxh, Sp_134400_ttfn, Sp_059210_iwat, Sp_013870_qidy, Sp_200660_fcea, Sp_082831z2918, Sp_192411z9798, Sp_212301z17899, Sp_077810_xcxt, Sp_173311z7767, Sp_041250_uxnu, Sp_038160_umeu, Sp_173711z7795,
Sp_133761z5109, Sp_010881z563, Sp_044810_jukg, Sp_006941z427, Sp_164781z7017, Sp_210051z16802, Sp_148280_ocia, Sp_208251z13540, Sp_136621z5215, Sp_125710_zyhf, Sp_192481z9885, Sp_133280_ntuf, Sp_203051z11482, Sp_208181z13072, Sp_208551z14303, Sp_046001z1716, Sp_015500_zwyq, Sp_184121z8847, Sp_158320_awgu, Sp_121410_djex, Sp_008500_nhzm, Sp_075261z2629, Sp_202931z11454, Sp_189701z9430, Sp_194801z10111,
Sp_209671z16466, Sp_001200_hpfc, Sp_204001z11675, Sp_208391z13890, Sp_081100_drhk, Sp_071960_gkqx, Sp_034460_traz, Sp_152340_fyam, Sp_201421z11089, Sp_208231z13324, Sp_112571z4248, Sp_162691z6706, Sp_208761z14844, Sp_057231z2062, Sp_164801z7050, Sp_011730_wzdm, Sp_208351z13737, Sp_087470_gmaz, Sp_192450_speq, Sp_158680_azdy, Sp_038720_tois, Sp_203181z11535, Sp_005341z280, Sp_090520_wziz, Sp_085830_fezg,
Sp_051660_mood, Sp_176690_aofx, Sp_037000_cyoq, Sp_028730_igcx, Sp_063660_equn, Sp_006120_zdwf, Sp_026630_cxwa, Sp_033790_xwzy, Sp_052030_ukxp, Sp_121650_zwed, Sp_134420_hast, Sp_083520_cdao, Sp_059110_nrow, Sp_143530_sxae, Sp_160711z6624, Sp_067841z2372, Sp_081080_unkn, Sp_183320_fckd, Sp_004970_xejr, Sp_111021z4138, Sp_025550_jaci, Sp_208801z15147, Sp_138171z5273, Sp_005791z397, Sp_202931z11469,
Sp_204651z11816, Sp_208921z15392, Sp_129920_pdnh, Sp_208581z14440, Sp_173110_eqfa, Sp_048340_zotx, Sp_198020_wooo, Sp_187941z9190, Sp_070370_ijmz, Sp_207821z12353, Sp_144480_tind, Sp_202921z11320, Sp_164301z6940, Sp_213051z18088, Sp_062750_fxph, Sp_139070_ezry, Sp_120030_zjcw, Sp_203810_aoqi, Sp_110601z4123, Sp_206241z12044, Sp_081720_jgdf, Sp_197351z10475, Sp_168160_ucqj, Sp_208551z14288, Sp_100010_zwqd,
Sp_054141z1961, Sp_031480_xrfo, Sp_039840_utkd, Sp_215271z18494, Sp_209961z16708, Sp_110830_qnkm, Sp_100970_gezh, Sp_208231z13433, Sp_007620_sjji, Sp_076450_tcky, Sp_030970_xohc, Sp_013240_hjeo, Sp_138501z5300, Sp_014770_ntdm, Sp_194460_txxe, Sp_074350_typp, Sp_088780_wujx, Sp_096120_sdiz, Sp_102011z3696, Sp_208251z13557, Sp_113540_japs, Sp_071650_wwyd, Sp_149501z5875, Sp_207410_rwtr, Sp_149961z5894,
Sp_076540_pwqk, Sp_164891z7139, Sp_207811z12253, Sp_181320_uqrf, Sp_093380_qkcy, Sp_054370_dsqe, Sp_034161z1267, Sp_092311z3289, Sp_211381z17499, Sp_183911z8729, Sp_124540_tnfp, Sp_063891z2258, Sp_210001z16733, Sp_170620_ywjn, Sp_106010_nkzp, Sp_017060_xotm, Sp_028530_jphx, Sp_088300_ruhy, Sp_007890_qxfh, Sp_114010_uhnk, Sp_100751z3640, Sp_063400_qmxz, Sp_068430_onuu, Sp_108721z4035, Sp_105340_adzj,
Sp_085740_cpjn, Sp_025781z994, Sp_210001z16751, Sp_180950_dttr, Sp_098140_cyam, Sp_207660_ozea, Sp_014060_iuhk, Sp_208121z12892, Sp_074640_zhcu, Sp_055931z2015, Sp_049150_idkr, Sp_121900_caha, Sp_205711z11960, Sp_049161z1798, Sp_085390_raxs, Sp_182330_xfpg, Sp_203650_jdxh, Sp_203680_xein, Sp_210860_iwrf, Sp_039141z1475, Sp_208781z15069, Sp_081800_tksc, Sp_207821z12422, Sp_078230_domy, Sp_076240_tomm,
Sp_026400_qwkq, Sp_178200_ceim, Sp_001730_mhfx, Sp_074871z2604, Sp_052520_hqgd, Sp_034161z1259, Sp_177240_yfer, Sp_107261z3943, Sp_164301z6939, Sp_067480_zxcr, Sp_209831z16615, Sp_100511z3631, Sp_110191z4105, Sp_134341z5133, Sp_063970_edsf, Sp_008200_nuad, Sp_167261z7298, Sp_130120_mknp, Sp_031610_jnjh, Sp_104311z3784, Sp_131321z5006, Sp_208071z12852, Sp_088530_wpzu, Sp_194811z10141, Sp_103190_meji,
Sp_155131z6181, Sp_056381z2031, Sp_150910_yrqo, Sp_102780_gerg, Sp_215670_nyyn, Sp_192990_fnup, Sp_091070_ttqe, Sp_074910_mxnz, Sp_077871z2693, Sp_044600_yius, Sp_212111z17838, Sp_211011z17359, Sp_209990_mwqc, Sp_199371z10783, Sp_036200_zdur, Sp_208041z12673, Sp_054540_fhrj, Sp_164301z6944, Sp_183131z8626, Sp_035940_krmp, Sp_197361z10483, Sp_057061z2057, Sp_050981z1853, Sp_195180_jgxq, Sp_178890_rcyq,
Sp_211700_rqmn, Sp_109620_ruom, Sp_153300_jfiq, Sp_204190_epcs, Sp_059771z2161, Sp_001250_wynz, Sp_025470_torf, Sp_164301z6955, Sp_182220_jxzj, Sp_144331z5578, Sp_041780_rfgh, Sp_182081z8502, Sp_042150_uyuk, Sp_208491z14159, Sp_098400_atcw, Sp_179701z8238, Sp_071250_quzz, Sp_068340_ntnx, Sp_203971z11663, Sp_016100_hgze, Sp_083881z2982, Sp_013640_doqo, Sp_004170_asdt, Sp_039211z1484, Sp_062920_rrys,
Sp_157290_hwof, Sp_199591z10896, Sp_157810_trws, Sp_088080_swuu, Sp_183980_psck, Sp_208041z12674, Sp_027020_mjsd, Sp_199591z10906, Sp_016661z752, Sp_082940_jpko, Sp_129300_dpih, Sp_070420_esfq, Sp_141840_ofkn, Sp_123800_gtqk, Sp_207821z12392, Sp_206721z12095, Sp_031960_uprm, Sp_215361z18505, Sp_106290_fowu, Sp_123660_aiuy, Sp_149940_zrou, Sp_190330_ymac, Sp_163811z6829, Sp_121070_qtrw, Sp_092180_xwwn,
Sp_207821z12291, Sp_106250_mxum, Sp_191360_twgx, Sp_044261z1674, Sp_119390_icro, Sp_195340_mcpp, Sp_103570_twid, Sp_158440_eusz, Sp_185020_zteh, Sp_046000_gmyf, Sp_065970_sjge, Sp_131231z5001, Sp_107211z3901, Sp_201430_iuzo, Sp_174031z7870, Sp_003920_opsn, Sp_111690_ianu, Sp_127690_drtg, Sp_211851z17727, Sp_080560_hncm, Sp_167270_mtyp, Sp_112241z4238, Sp_115690_rwep, Sp_192670_isge, Sp_091310_fdse,
Sp_017450_tfht, Sp_082320_uuzw, Sp_066840_mjnm, Sp_066670_eytc, Sp_141101z5437, Sp_097670_afup, Sp_006910_nmsm, Sp_083461z2943, Sp_208581z14454, Sp_113410_rqtx, Sp_198810_yxek, Sp_002831z93, Sp_191531z9737, Sp_127450_axxz, Sp_090271z3176, Sp_187490_yzoy, Sp_051940_xunj, Sp_174370_qftm, Sp_198131z10637, Sp_030980_ctmf, Sp_137361z5252, Sp_034740_orwa, Sp_094140_ykyj, Sp_140240_afaz, Sp_209131z15824,
Sp_081050_yyoa, Sp_197920_umoz, Sp_018810_ceaz, Sp_203311z11549, Sp_100300_icsm, Sp_208231z13321, Sp_176041z8012, Sp_212011z17806, Sp_209261z16046, Sp_103931z3770, Sp_073590_xkyy, Sp_200470_grdy, Sp_214490_exqc, Sp_048630_tgrn, Sp_125111z4731, Sp_094000_qtan, Sp_102410_pcyi, Sp_142060_eryj, Sp_036170_rhsx, Sp_208341z13713, Sp_189720_udfw, Sp_037430_rwzf, Sp_206051z12002, Sp_081601z2861, Sp_021690_iqzf,
Sp_065140_ejec, Sp_192461z9842, Sp_134560_nipx, Sp_208481z14092, Sp_151610_gfws, Sp_207841z12440, Sp_208801z15116, Sp_213691z18153, Sp_186061z9009, Sp_122921z4669, Sp_063950_sani, Sp_190180_fqtr, Sp_199100_tzyr, Sp_003300_dwuz, Sp_098370_mugh, Sp_081230_shmg, Sp_105980_gftg, Sp_196711z10391, Sp_182900_pxri, Sp_119410_qnct, Sp_210581z17201, Sp_011790_cung, Sp_192220_qpkq, Sp_016460_yeze, Sp_063960_fccd,
Sp_207831z12432, Sp_001460_fxpa, Sp_161300_tpth, Sp_014980_nfhp, Sp_054800_jnue, Sp_111450_unxe, Sp_190491z9655, Sp_030040_fzcy, Sp_083630_rczc, Sp_056190_tguh, Sp_167690_owpf, Sp_119561z4544, Sp_173130_ryow, Sp_069080_qhkr, Sp_069650_ypxf, Sp_097680_pkun, Sp_132730_dmxp, Sp_207510_cscn, Sp_039981z1500, Sp_030400_drfo, Sp_022760_hdud, Sp_152661z6021, Sp_208951z15423, Sp_008290_nweu, Sp_208971z15504,
Sp_208491z14118, Sp_208001z12486, Sp_208781z15083, Sp_070000_tqta, Sp_156681z6294, Sp_212551z18002, Sp_194710_uzqd, Sp_063890_dhde, Sp_180020_fkus, Sp_096411z3446, Sp_034120_aign, Sp_127510_thro, Sp_107190_azaz, Sp_177270_djfh, Sp_183780_pjfk, Sp_167020_tndi, Sp_134760_sypu, Sp_208231z13383, Sp_151291z5948, Sp_207470_foce, Sp_208391z13800, Sp_209191z15853, Sp_033730_wmhf, Sp_035420_teyq, Sp_178710_qkoj,
Sp_184101z8833, Sp_096731z3460, Sp_179000_umcq, Sp_073090_fwzi, Sp_134880_epyd, Sp_185521z8984, Sp_208001z12497, Sp_073220_txny, Sp_164011z6847, Sp_188501z9270, Sp_024840_pkxj, Sp_100961z3657, Sp_208201z13199, Sp_165851z7205, Sp_212200_aeze, Sp_069071z2415, Sp_191800_emiw, Sp_213390_xiic, Sp_038000_ftpx, Sp_042041z1589, Sp_114621z4352, Sp_046480_fmth, Sp_144500_pget, Sp_025041z972, Sp_171291z7536,
Sp_010260_rsxf, Sp_004450_sycq, Sp_202741z11237, Sp_155371z6200, Sp_086490_oruj, Sp_052390_ftsp, Sp_078311z2707, Sp_156110_zepi, Sp_101811z3692, Sp_097080_yyoe, Sp_159901z6563, Sp_192471z9869, Sp_023300_nccn, Sp_209531z16278, Sp_001811z66, Sp_063140_zgkh, Sp_098331z3539, Sp_209031z15618, Sp_207821z12396, Sp_074520_sjsc, Sp_208491z14141, Sp_154841z6162, Sp_139040_kgni, Sp_099620_dhhx, Sp_208571z14310,
Sp_131251z5002, Sp_069220_pcpn, Sp_108721z4034, Sp_184740_ksfi, Sp_070851z2464, Sp_038020_ynne, Sp_208591z14566, Sp_129350_zhuh, Sp_208541z14257, Sp_159081z6525, Sp_184121z8848, Sp_112080_qjan, Sp_104070_jaja, Sp_054160_ruit, Sp_000870_qjhi, Sp_209071z15679

Regulon: Sp_041750_mrge targets
